Pathway: Glycerolipid metabolism - Paracoccus versutus
KEGG pathway pver00561
Organism: Paracoccus versutus (Prokaryotes > Bacteria > Alphaproteobacteria > Paracoccus)
The steps and any description are KEGG's general ones. This genome's genes are matched to them by orthology.
Class: Metabolism > Lipid metabolism

Reactions:
* 1-Acyl-sn-glycerol 3-phosphate => Phosphatidate. Phosphatidate + CoA <=> 1-Acyl-sn-glycerol 3-phosphate + Acyl-CoA (R02241, EC 2.3.1.51). Catalysed by 1-acyl-sn-glycerol-3-phosphate acyltransferase: E3U25_11770.
* UDP-glucose => UDP-6-sulfoquinovose. UDP-glucose + Sulfite <=> UDP-6-sulfoquinovose + H2O (R05775, EC 3.13.1.1). Catalysed by UDP-sulfoquinovose synthase: E3U25_20120.
* Glycerol => sn-Glycerol 3-phosphate. ATP + Glycerol <=> ADP + sn-Glycerol 3-phosphate (R00847, EC 2.7.1.30). Catalysed by glycerol kinase: E3U25_08080, E3U25_21000.
* Acyl phosphate + sn-Glycerol 3-phosphate => 1-Acyl-sn-glycerol 3-phosphate. Acyl phosphate + sn-Glycerol 3-phosphate <=> 1-Acyl-sn-glycerol 3-phosphate + Orthophosphate (R12241, EC 2.3.1.275). Catalysed by acyl phosphate:glycerol-3-phosphate acyltransferase: E3U25_21340.
* D-Glyceraldehyde <=> D-Glycerate. D-Glyceraldehyde + NAD+ + H2O <=> D-Glycerate + NADH + H+ (R01752, EC 1.2.1.3). Catalysed by aldehyde dehydrogenase (NAD+): E3U25_00605, E3U25_03370, E3U25_03875, E3U25_05970, E3U25_08725, E3U25_12470, E3U25_12670, E3U25_12680, E3U25_12710, E3U25_19460, E3U25_20410.
* D-Glycerate => 2-Phospho-D-glycerate. D-Glycerate + ATP <=> 2-Phospho-D-glycerate + ADP (R08572, EC 2.7.1.165). Catalysed by glycerate 2-kinase: E3U25_13845.
* Glycerol <=> D-Glyceraldehyde. Glycerol + NADP+ <=> D-Glyceraldehyde + NADPH + H+ (R01041, EC 1.1.1.2). Catalysed by alcohol dehydrogenase (NADP+): E3U25_05480.
* Acyl-[acyl-carrier protein] => Acyl phosphate. Acyl-[acyl-carrier protein] + Orthophosphate <=> Acyl phosphate + Acyl-carrier protein (R12240, EC 2.3.1.274). Catalysed by phosphate acyltransferase: plsX (E3U25_04655).
